A KEGG organism pathway
Organism: Streptomyces solicamelliae (Prokaryotes > Bacteria > Actinomycetota > Streptomyces)
The steps and any description are KEGG's general ones. This genome's genes are matched to them by orthology.

Reactions
- 2-Hydroxy-2,4-pentadienoate => 4-Hydroxy-2-oxopentanoate. 2-Hydroxy-2,4-pentadienoate + H2O <=> 4-Hydroxy-2-oxopentanoate (R02601, EC 4.2.1.80). Catalysed by 2-keto-4-pentenoate hydratase: ABZO31_03325.
- 4-Hydroxy-2-oxopentanoate => Pyruvate + Acetaldehyde. Acetaldehyde + Pyruvate <=> 4-Hydroxy-2-oxopentanoate (R00750, EC 4.1.3.39). Catalysed by 4-hydroxy 2-oxovalerate aldolase: dmpG (ABZO31_03335).
- Acetaldehyde => Acetyl-CoA. Acetaldehyde + CoA + NAD+ <=> Acetyl-CoA + NADH + H+ (R00228, EC 1.2.1.10). Catalysed by acetaldehyde dehydrogenase: ABZO31_03330.

This pathway is Dioxin degradation - Streptomyces solicamelliae.
KEGG pathway ssoc00621
Class: Metabolism > Xenobiotics biodegradation and metabolism
